Organism: Equus caballus

Receptors in cell-cell communication lists:
FZD8: listed by ConnectomeDB2025; inferred from the human pair; PMID 16543246
LGR4: listed by ConnectomeDB2025; inferred from the human pair; PMID 21693646, 21727895
LGR5: listed by ConnectomeDB2025; inferred from the human pair; PMID 21693646, 21727895
LGR6: listed by ConnectomeDB2025; inferred from the human pair; PMID 21727895
LRP6: listed by ConnectomeDB2025; inferred from the human pair; PMID 16543246
SDC4: listed by ConnectomeDB2025; inferred from the human pair; PMID 21397842

Ligand: RSPO3